Organism: gamma proteobacterium SS-5, genome GCA_009497875.2 (Gammaproteobacteria); 6 of 10 orthologous groups of one pathway present.

- AceF, Pyruvate/2-oxoglutarate dehydrogenase complex, dihydrolipoamide acyltransferase (E2) component (COG0508; EC 2.3.1.12): D5125_07975 (QFY89429.1, 550 aa), D5125_16370 (QFY90905.1, 420 aa)
- PorA, Pyruvate:ferredoxin oxidoreductase or related 2-oxoacid:ferredoxin oxidoreductase, alpha subunit (COG0674; EC 1.2.7.1): D5125_12075 (QFY90160.1, 1193 aa), D5125_12625 (QFY90259.1, 1649 aa)
- PorB, Pyruvate:ferredoxin oxidoreductase or related 2-oxoacid:ferredoxin oxidoreductase, beta subunit (COG1013; EC 1.2.7.1): D5125_12075 (QFY90160.1, 1193 aa), D5125_12625 (QFY90259.1, 1649 aa)
- PorG, Pyruvate:ferredoxin oxidoreductase or related 2-oxoacid:ferredoxin oxidoreductase, gamma subunit (COG1014; EC 1.2.7.1): D5125_12075 (QFY90160.1, 1193 aa), D5125_12625 (QFY90259.1, 1649 aa)
- PorD, Pyruvate:ferredoxin oxidoreductase or related 2-oxoacid:ferredoxin oxidoreductase, delta subunit (COG1144; EC 1.2.7.1): D5125_09895 (QFY89774.1, 649 aa), D5125_12080 (QFY90161.1, 555 aa)
- AceE, Pyruvate dehydrogenase complex, dehydrogenase (E1) component (COG2609; EC 1.2.4.1): D5125_07980 (QFY89430.1, 887 aa)
Not found in this genome: AcoB (COG0022), AcoA (COG1071), PflD (COG1882), PDC1 (COG3961)

Pathway or system: Pyruvate oxidation.
